1,4-dihydroxy-2-naphthoate biosynthesis in Chryseobacterium luteum

Class: Quinol/quinone metabolism. Proteins placed by automatic annotation (unreviewed entries).

Sub-pathway: 1,4-dihydroxy-2-naphthoate from chorismate
Step 2 of 7: 2-succinyl-5-enolpyruvyl-6-hydroxy-3-cyclohexene-1-carboxylic-acid synthase (EC 2.2.1.9). Genes: menD (IX38_02420, A0A085ZY60)
  isochorismate + 2-oxoglutarate + H(+) = 5-enolpyruvoyl-6-hydroxy-2-succinyl-cyclohex-3-ene-1-carboxylate + CO2 [RHEA:25593]
Step 6 of 7: 1,4-dihydroxy-2-naphthoyl-CoA synthase (EC 4.1.3.36). Genes: menB (IX38_17365, A0A085ZAZ1)
  2-succinylbenzoyl-CoA + H(+) = 1,4-dihydroxy-2-naphthoyl-CoA + H2O [RHEA:26562]
